Organism: Actinopolyspora mortivallis. Proteins placed by automatic annotation (unreviewed entries).

Sub-pathway: N(2)-acetyl-L-ornithine from L-glutamate
Step 1 of 4: amino-acid N-acetyltransferase (EC 2.3.1.1); glutamate N-acetyltransferase (EC 2.3.1.35). Genes: argJ (CEP50_07150, A0A2T0GY79)
  L-glutamate + acetyl-CoA = N-acetyl-L-glutamate + CoA + H(+) [RHEA:24292]
  N(2)-acetyl-L-ornithine + L-glutamate = N-acetyl-L-glutamate + L-ornithine [RHEA:15349]
Step 2 of 4: acetylglutamate kinase (EC 2.7.2.8). Genes: argB (CEP50_07145, A0A2T0GY50)
  N-acetyl-L-glutamate + ATP = N-acetyl-L-glutamyl 5-phosphate + ADP [RHEA:14629]
Step 3 of 4: N-acetyl-gamma-glutamyl-phosphate reductase (EC 1.2.1.38). Genes: argC (CEP50_07155, A0A2T0GXY8)
  N-acetyl-L-glutamate 5-semialdehyde + phosphate + NADP(+) = N-acetyl-L-glutamyl 5-phosphate + NADPH + H(+) [RHEA:21588]
Step 4 of 4: acetylornithine transaminase (EC 2.6.1.11). Genes: argD (CEP50_07140, A0A2T0GXX5)
  N(2)-acetyl-L-ornithine + 2-oxoglutarate = N-acetyl-L-glutamate 5-semialdehyde + L-glutamate [RHEA:18049]

Sub-pathway: carbamoyl phosphate from bicarbonate
Step 1 of 1: carbamoyl-phosphate synthase (glutamine-hydrolyzing) (EC 6.3.5.5). Genes: carA (CEP50_01275, A0A2T0H1D7)
  hydrogencarbonate + L-glutamine + 2 ATP + H2O = carbamoyl phosphate + L-glutamate + 2 ADP + phosphate + 2 H(+) [RHEA:18633]
  L-glutamine + H2O = L-glutamate + NH4(+) [RHEA:15889]
Step 1 of 1: carbamoyl-phosphate synthase (glutamine-hydrolyzing) (EC 6.3.5.5); carbamoyl-phosphate synthase (ammonia) (EC 6.3.4.16). Genes: carB (CEP50_01280, A0A2T0H1H6)
  hydrogencarbonate + L-glutamine + 2 ATP + H2O = carbamoyl phosphate + L-glutamate + 2 ADP + phosphate + 2 H(+) [RHEA:18633]
  hydrogencarbonate + NH4(+) + 2 ATP = carbamoyl phosphate + 2 ADP + phosphate + 2 H(+) [RHEA:18029]

Sub-pathway: L-arginine from L-ornithine and carbamoyl phosphate
Step 2 of 3: argininosuccinate synthase (EC 6.3.4.5). Genes: argG (CEP50_07125, A0A2T0GXW3)
  L-citrulline + L-aspartate + ATP = 2-(N(omega)-L-arginino)succinate + AMP + diphosphate + H(+) [RHEA:10932]
Step 3 of 3: argininosuccinate lyase (EC 4.3.2.1). Genes: argH (CEP50_07120, A0A2T0GY86)
  2-(N(omega)-L-arginino)succinate = fumarate + L-arginine [RHEA:24020]

Not placed at a step:
Other members. Genes: argR (CEP50_07130, A0A2T0GXY7)

Pathway: L-arginine biosynthesis (amino-acid biosynthesis) in Actinopolyspora mortivallis.
